Organism: Cyanidioschyzon merolae
Source: MapMan bin assignment (Mercator4 X4, Ensembl Plants 39)

Genes assigned to this bin (1):
- rbcS (ribulose bisphosphate carboxylase small chain)

MapMan bin: Photosynthesis > calvin cycle > ribulose-1,5-bisphosphat carboxylase/oxygenase (RuBisCo) activity > RuBisCo dimer > small subunit
Identifier: 1.2.1.1.2
Parent bin: Photosynthesis > calvin cycle > ribulose-1,5-bisphosphat carboxylase/oxygenase (RuBisCo) activity > RuBisCo dimer
